Organism: Pedobacter africanus. Proteins placed by automatic annotation (unreviewed entries).

Sub-pathway: IMP from 5-formamido-1-(5-phospho-D-ribosyl)imidazole-4-carboxamide
Step 1 of 1: IMP cyclohydrolase (EC 3.5.4.10); phosphoribosylaminoimidazolecarboxamide formyltransferase (EC 2.1.2.3). Genes: purH (SAMN04488524_4617, A0A1W2EBW2)
  IMP + H2O = 5-formamido-1-(5-phospho-D-ribosyl)imidazole-4-carboxamide [RHEA:18445]
  (6R)-10-formyltetrahydrofolate + 5-amino-1-(5-phospho-beta-D-ribosyl)imidazole-4-carboxamide = 5-formamido-1-(5-phospho-D-ribosyl)imidazole-4-carboxamide + (6S)-5,6,7,8-tetrahydrofolate [RHEA:22192]

Sub-pathway: N(1)-(5-phospho-D-ribosyl)glycinamide from 5-phospho-alpha-D-ribose 1-diphosphate
Step 2 of 2: phosphoribosylamine--glycine ligase (EC 6.3.4.13). Genes: purD (SAMN04488524_2407, A0A1W2BJ20)
  5-phospho-beta-D-ribosylamine + glycine + ATP = N(1)-(5-phospho-beta-D-ribosyl)glycinamide + ADP + phosphate + H(+) [RHEA:17453]

Sub-pathway: N(2)-formyl-N(1)-(5-phospho-D-ribosyl)glycinamide from N(1)-(5-phospho-D-ribosyl)glycinamide (10-formyl THF route)
Step 1 of 1: phosphoribosylglycinamide formyltransferase 1 (EC 2.1.2.2). Genes: purN (SAMN04488524_4612, A0A1W2E9U1)
  N(1)-(5-phospho-beta-D-ribosyl)glycinamide + (6R)-10-formyltetrahydrofolate = N(2)-formyl-N(1)-(5-phospho-beta-D-ribosyl)glycinamide + (6S)-5,6,7,8-tetrahydrofolate + H(+) [RHEA:15053]

Sub-pathway: 5-amino-1-(5-phospho-D-ribosyl)imidazole from N(2)-formyl-N(1)-(5-phospho-D-ribosyl)glycinamide
Step 1 of 2: phosphoribosylformylglycinamidine synthase (EC 6.3.5.3). Genes: purL (SAMN04488524_0371, A0A1W1Z1K5)
  N(2)-formyl-N(1)-(5-phospho-beta-D-ribosyl)glycinamide + L-glutamine + ATP + H2O = 2-formamido-N(1)-(5-O-phospho-beta-D-ribosyl)acetamidine + L-glutamate + ADP + phosphate + H(+) [RHEA:17129]
Step 2 of 2: phosphoribosylformylglycinamidine cyclo-ligase (EC 6.3.3.1). Genes: SAMN04488524_0381 (A0A1W1Z1Z1)
  2-formamido-N(1)-(5-O-phospho-beta-D-ribosyl)acetamidine + ATP = 5-amino-1-(5-phospho-beta-D-ribosyl)imidazole + ADP + phosphate + H(+) [RHEA:23032]

Sub-pathway: 5-amino-1-(5-phospho-D-ribosyl)imidazole-4-carboxylate from 5-amino-1-(5-phospho-D-ribosyl)imidazole (N5-CAIR route)
Step 1 of 2: 5-(carboxyamino)imidazole ribonucleotide synthase (EC 6.3.4.18). Genes: purK (SAMN04488524_3675, A0A1W2DDN5)
  5-amino-1-(5-phospho-beta-D-ribosyl)imidazole + hydrogencarbonate + ATP = 5-carboxyamino-1-(5-phospho-D-ribosyl)imidazole + ADP + phosphate + 2 H(+) [RHEA:19317]
Step 2 of 2: 5-(carboxyamino)imidazole ribonucleotide mutase (EC 5.4.99.18). Genes: purE (SAMN04488524_3674, A0A1W2DDL4)
  5-carboxyamino-1-(5-phospho-D-ribosyl)imidazole + H(+) = 5-amino-1-(5-phospho-D-ribosyl)imidazole-4-carboxylate [RHEA:13193]

Sub-pathway: 5-amino-1-(5-phospho-D-ribosyl)imidazole-4-carboxamide from 5-amino-1-(5-phospho-D-ribosyl)imidazole-4-carboxylate
Step 1 of 2: phosphoribosylaminoimidazolesuccinocarboxamide synthase (EC 6.3.2.6). Genes: purC (SAMN04488524_3643, A0A1W2DE54)
  5-amino-1-(5-phospho-D-ribosyl)imidazole-4-carboxylate + L-aspartate + ATP = (2S)-2-[5-amino-1-(5-phospho-beta-D-ribosyl)imidazole-4-carboxamido]succinate + ADP + phosphate + 2 H(+) [RHEA:22628]
Step 2 of 2: adenylosuccinate lyase (EC 4.3.2.2). Genes: SAMN04488524_0312 (A0A1W1YZM5)
  (2S)-2-[5-amino-1-(5-phospho-beta-D-ribosyl)imidazole-4-carboxamido]succinate = 5-amino-1-(5-phospho-beta-D-ribosyl)imidazole-4-carboxamide + fumarate [RHEA:23920]
  N(6)-(1,2-dicarboxyethyl)-AMP = fumarate + AMP [RHEA:16853]

Sub-pathway: formate from 10-formyl-5,6,7,8-tetrahydrofolate
Step 1 of 1: formyltetrahydrofolate deformylase (EC 3.5.1.10). Genes: purU (SAMN04488524_2520, A0A1W2BP62)
  (6R)-10-formyltetrahydrofolate + H2O = (6S)-5,6,7,8-tetrahydrofolate + formate + H(+) [RHEA:19833]

Pathway: IMP biosynthesis via de novo pathway (purine metabolism) in Pedobacter africanus.
